N(7)-methylguanine-tRNA biosynthesis in Legionella lansingensis

Class: tRNA modification. Proteins placed by automatic annotation (unreviewed entries).

Member: tRNA (guanine(46)-N(7))-methyltransferase (EC 2.1.1.33). Genes: yggH (Llan_0627, A0A0W0VW02)
  guanosine(46) in tRNA + S-adenosyl-L-methionine = N(7)-methylguanosine(46) in tRNA + S-adenosyl-L-homocysteine [RHEA:42708]
